CTP biosynthesis via de novo pathway in Nocardia bhagyanarayanae

Class: Pyrimidine metabolism. Proteins placed by automatic annotation (unreviewed entries).

Sub-pathway: UDP from UMP (UMPK route)
Step 1 of 1: UMP kinase (EC 2.7.4.22). Genes: pyrH (FB390_3107, A0A543FC47)
  UMP + ATP = UDP + ADP [RHEA:24400]

Sub-pathway: CTP from UDP
Step 2 of 2: CTP synthase (glutamine hydrolyzing) (EC 6.3.4.2). Genes: pyrG (FB390_6455, A0A543EXN4)
  UTP + L-glutamine + ATP + H2O = CTP + L-glutamate + ADP + phosphate + 2 H(+) [RHEA:26426]
  UTP + NH4(+) + ATP = CTP + ADP + phosphate + 2 H(+) [RHEA:16597]
  L-glutamine + H2O = L-glutamate + NH4(+) [RHEA:15889]
